L-threonine biosynthesis in Bipolaris sorokiniana ND90Pr

Class: Amino-acid biosynthesis. Proteins placed by automatic annotation (unreviewed entries).

Sub-pathway: L-threonine from L-aspartate
Step 2 of 5: aspartate-semialdehyde dehydrogenase (EC 1.2.1.11). Genes: COCSADRAFT_114419 (M2T9E5)
  L-aspartate 4-semialdehyde + phosphate + NADP(+) = 4-phospho-L-aspartate + NADPH + H(+) [RHEA:24284]
Step 3 of 5: homoserine dehydrogenase (EC 1.1.1.3). Genes: COCSADRAFT_163369 (M2R0X5)
  L-homoserine + NADP(+) = L-aspartate 4-semialdehyde + NADPH + H(+) [RHEA:15761]
Step 4 of 5: homoserine kinase (EC 2.7.1.39). Genes: COCSADRAFT_32410 (M2SR54)
  L-homoserine + ATP = O-phospho-L-homoserine + ADP + H(+) [RHEA:13985]
Step 5 of 5: threonine synthase (EC 4.2.3.1). Genes: COCSADRAFT_96761 (M2SXP6)
  O-phospho-L-homoserine + H2O = L-threonine + phosphate [RHEA:10840]
